A KEGG organism pathway
Organism: Legionella jordanis (Prokaryotes > Bacteria > other Gammaproteobacteria > Legionella)
Genes are placed on KEGG's reference pathway by orthology. The organism may not use every step.

[Reactions]
3-Oxo-OPC8-CoA => OPC6-CoA. OPC6-CoA + Acetyl-CoA <=> CoA + 3-Oxo-OPC8-CoA (R07891, EC 2.3.1.16). Catalysed by acetyl-CoA acyltransferase: fadA (NCTC11533_01276).
3-Oxo-OPC6-CoA => OPC4-CoA. OPC4-CoA + Acetyl-CoA <=> CoA + 3-Oxo-OPC6-CoA (R07895, EC 2.3.1.16). Catalysed by acetyl-CoA acyltransferase: fadA.
3-Oxo-OPC4-CoA => (+)-7-Isojasmonic acid CoA. (+)-7-Isojasmonic acid CoA + Acetyl-CoA <=> CoA + 3-Oxo-OPC4-CoA (R07899, EC 2.3.1.16). Catalysed by acetyl-CoA acyltransferase: fadA.

This pathway is alpha-Linolenic acid metabolism - Legionella jordanis.
KEGG pathway ljr00592
Class: Metabolism > Lipid metabolism
